# Homologous recombination - Helicobacter hepaticus
KEGG pathway hhe03440
Organism: Helicobacter hepaticus (Prokaryotes > Bacteria > Campylobacterota > Helicobacter)
Genes are placed on KEGG's reference pathway by orthology. The organism may not use every step.
Class: Genetic Information Processing > Replication and repair

Genes
  pnp (HH_0594): polyribonucleotide nucleotidyltransferase [K00962; EC 2.7.7.8]
  ruvC (HH_1111): holliday junction resolvase RuvC [K01159; EC 3.1.21.10]
  dnaB (HH_1658): replicative DNA helicase [K02314; EC 5.6.2.3]
  dnaG (HH_1199): DNA primase [K02316; EC 2.7.7.101]
  dnaE (HH_1270): DNA-dependent DNA polymerase III [K02337; EC 2.7.7.7]
  dnaN (HH_1126): DNA polymerase III [K02338; EC 2.7.7.7]
  HH_0535: conserved hypothetical protein [K02340; EC 2.7.7.7]
  holB (HH_0620): DNA poymerase III subunit delta' [K02341; EC 2.7.7.7]
  dnaQ (HH_1347): DNA polymerase III [K02342; EC 2.7.7.7]
  dnaX (HH_1077): DNA polymerase III gamma and tau subunits DnaX [K02343; EC 2.7.7.7]
  ssb (HH_0537): single-stranded DNA-binding protein [K03111]
  ruvA (HH_0514): holliday junction DNA helicase RuvA [K03550]
  ruvB (HH_0506): holliday junction DNA helicase RuvB [K03551; EC 5.6.2.4]
  recA (HH_0633): RecA protein [K03553]
  recN (HH_1295): DNA repair protein RecN [K03631]
  recG (HH_1156): ATP-dependent DNA recombinase RecG [K03655; EC 5.6.2.4]
  rep (HH_0931): ATP-dependent DNA helicase [K03657; EC 5.6.2.4]
  HH_1358: DNA helicase II [K03657; EC 5.6.2.4]
  priA (HH_1551): primosomal protein N' [K04066; EC 5.6.2.4]
  recR (HH_1518): recombination protein RecR [K06187]
  recJ (HH_1351): single-stranded DNA-specific exonuclease [K07462; EC 3.1.-.-]
